Selenocompound metabolism - Planktothrix pseudagardhii
KEGG pathway ppsu00450
Organism: Planktothrix pseudagardhii (Prokaryotes > Bacteria > Cyanobacteriota > Planktothrix)
Derived from the reference map by orthology, which does not show that the pathway is active here.
Class: Metabolism > Metabolism of other amino acids

Reactions
- L-Selenocysteine => L-Alanine + Hydrogen selenide. L-Selenocysteine + Reduced acceptor <=> Hydrogen selenide + L-Alanine + Acceptor (R03599, EC 4.4.1.16). Catalysed by cysteine desulfurase / selenocysteine lyase: csd (NO713_00204), NO713_01175.
- Selenate => Adenylyl selenate. ATP + Selenate <=> Diphosphate + Adenylyl selenate (R04929, EC 2.7.7.4). Catalysed by sulfate adenylyltransferase: sat (NO713_02037).
- Selenohomocysteine => L-Selenomethionine. Selenohomocysteine + 5-Methyltetrahydropteroyltri-L-glutamate <=> L-Selenomethionine + Tetrahydropteroyltri-L-glutamate (R09365, EC 2.1.1.13). Catalysed by 5-methyltetrahydrofolate--homocysteine methyltransferase: metH (NO713_02347).
- L-Selenomethionine => Selenomethionyl-tRNA(Met). ATP + L-Selenomethionine + tRNA(Met) <=> AMP + Diphosphate + Selenomethionyl-tRNA(Met) (R04773, EC 6.1.1.10). Catalysed by methionyl-tRNA synthetase: metG (NO713_04363).
- Selenite => Hydrogen selenide. Hydrogen selenide + 3 NADP+ + 3 H2O <=> Selenite + 3 NADPH + 5 H+ (R03596, EC 1.8.1.9). Catalysed by thioredoxin reductase (NADPH): NO713_02678, NO713_03055.
- Methylselenic acid => Methaneselenol. 2 NADPH + 2 H+ + Methylselenic acid <=> 2 NADP+ + 2 H2O + Methaneselenol (R09372, EC 1.8.1.9). Catalysed by thioredoxin reductase (NADPH): NO713_02678, NO713_03055.
